Organism: Betta splendens. Proteins placed by automatic annotation (unreviewed entries).

Member: gluconokinase (EC 2.7.1.12). Genes: LOC114862372 (A0A6P7NK42)
  D-gluconate + ATP = 6-phospho-D-gluconate + ADP + H(+) [RHEA:19433]

Pathway: D-gluconate degradation (carbohydrate acid metabolism) in Betta splendens.
